A KEGG organism pathway
Organism: Stylophora pistillata (Smooth Cauliflower Coral) (Eukaryotes > Animals > other Eumetazoa > Cnidarians)
The steps and any description are KEGG's general ones. This genome's genes are matched to them by orthology.

## Reactions
  Phosphoenolpyruvate <=> 3-Phosphonopyruvate (R00661, EC 5.4.2.9). Catalysed by phosphoenolpyruvate phosphomutase: 111330077.
  3-Phosphonopyruvate => Phosphonoacetaldehyde. 3-Phosphonopyruvate <=> Phosphonoacetaldehyde + CO2 (R04053, EC 4.1.1.82). Catalysed by phosphonopyruvate decarboxylase: 111344557.
  2-Aminoethylphosphonate => CMP-2-aminoethylphosphonate. CTP + 2-Aminoethylphosphonate <=> Diphosphate + CMP-2-aminoethylphosphonate (R04247, EC 2.7.7.14). Catalysed by ethanolamine-phosphate cytidylyltransferase: 111326143.
  CMP-2-aminoethylphosphonate => Diacylglyceryl-2-aminoethylphosphonate. CMP-2-aminoethylphosphonate + 1,2-Diacyl-sn-glycerol <=> CMP + Diacylglyceryl-2-aminoethylphosphonate (R04920, EC 2.7.8.1). Catalysed by ethanolaminephosphotransferase: 111339647.
  N-Trimethyl-2-aminoethylphosphonate => CMP-N-trimethyl-2-aminoethylphosphonate. CTP + N-Trimethyl-2-aminoethylphosphonate <=> Diphosphate + CMP-N-trimethyl-2-aminoethylphosphonate (R02590, EC 2.7.7.15). Catalysed by choline-phosphate cytidylyltransferase: 111329762.
  CMP-N-trimethyl-2-aminoethylphosphonate => Diacylglyceryl-N-trimethyl-2-aminoethylphosphonate. CMP-N-trimethyl-2-aminoethylphosphonate + 1,2-Diacyl-sn-glycerol <=> CMP + Diacylglyceryl-N-trimethyl-2-aminoethylphosphonate (R04922, EC 2.7.8.2). Catalysed by diacylglycerol cholinephosphotransferase: 111325395.
  (2-Amino-1-hydroxyethyl)phosphonate => Glycine. (2-Amino-1-hydroxyethyl)phosphonate + Oxygen <=> Glycine + Orthophosphate (R10722, EC 1.13.11.78). Catalysed by 2-amino-1-hydroxyethylphosphonate dioxygenase (glycine-forming): 111325752.

Name of this pathway: Phosphonate and phosphinate metabolism - Stylophora pistillata (Smooth Cauliflower Coral)
KEGG pathway spis00440
Class: Metabolism > Metabolism of other amino acids
